Pathway: Phenazine biosynthesis - Hymenobacter qilianensis
KEGG pathway hqi00405
Organism: Hymenobacter qilianensis (Prokaryotes > Bacteria > Bacteroidota > Hymenobacter)
Derived from the reference map by orthology, which does not show that the pathway is active here.
Class: Metabolism > Biosynthesis of other secondary metabolites

Reactions
(5S,6S)-6-Amino-5-hydroxycyclohexa-1,3-diene-1-carboxylate <=> (1R,6S)-6-Amino-5-oxocyclohex-2-ene-1-carboxylate (R09707, EC 5.3.3.17). Catalysed by trans-2,3-dihydro-3-hydroxyanthranilate isomerase: H9L05_14790.
Chorismate => Anthranilate. Chorismate + L-Glutamine <=> Anthranilate + Pyruvate + L-Glutamate (R00986, EC 4.1.3.27). Catalysed by anthranilate synthase component I: H9L05_20195; anthranilate synthase component II: H9L05_05035, H9L05_20190.
